A KEGG organism pathway
Organism: Rhizobium phaseoli (Prokaryotes > Bacteria > Alphaproteobacteria > Rhizobium)
Genes are placed on KEGG's reference pathway by orthology. The organism may not use every step.

Interactions and regulation (reference wiring, genes placed by orthology):
Key: -> activation, -| inhibition, => induced expression, =| repressed expression, --- binding, -+- dissociation, ..> indirect effect, -/- lost interaction, ... state change.
AMC79_CH01347 [pleC]/AMC79_CH02570 [pleC] -> pleD (phosphorylation)
AMC79_CH01347 [pleC]/AMC79_CH02570 [pleC] -| divK (dephosphorylation)
AMC79_CH01347 [pleC]/AMC79_CH02570 [pleC] --- AMC79_CH01307 [divJ]
divK -| AMC79_CH02454 [cckA]
AMC79_CH02454 [cckA] -> AMC79_CH03498 [chpT] (phosphorylation)
AMC79_CH03498 [chpT] -> ctrA (phosphorylation)
AMC79_CH03498 [chpT] -| AMC79_CH03751 [cpdR]/AMC79_CH04004 [cpdR] (phosphorylation)
ctrA => divK; ftsQ; ftsZ-1/ftsZ-2; ftsA; ftsW; murG; ccrM; AMC79_CH00252 [flp]/AMC79_CH03966 [flp]/AMC79_PA00115 [flp]; pleD
AMC79_CH01307 [divJ] -> divK; pleD (phosphorylation)
dnaA => dnaB
lon -| ccrM
the complex of clpP-1/clpP-2/clpP-3 + clpX -| ctrA
the complex of clpP-1/clpP-2/clpP-3 + clpX -| AMC79_CH03751 [cpdR]/AMC79_CH04004 [cpdR]

Genes:
lon (AMC79_CH01619): ATP-dependent protease La [K01338; EC 3.4.21.53]
clpP-1 (AMC79_CH01617): ATP-dependent Clp protease proteolytic subunit 1 [K01358; EC 3.4.21.92]
clpP-2 (AMC79_CH02969): ATP-dependent Clp protease proteolytic subunit 2 [K01358; EC 3.4.21.92]
clpP-3 (AMC79_CH03227): ATP-dependent Clp protease proteolytic subunit 3 [K01358; EC 3.4.21.92]
dnaA (AMC79_CH00399): chromosomal replication initiation protein DnaA [K02313]
dnaB (AMC79_CH01463): replicative DNA helicase [K02314; EC 5.6.2.3]
pleD (AMC79_CH01668): response regulator PleD [K02488; EC 2.7.7.65]
murG (AMC79_CH03010): undecaprenyldiphospho-muramoylpentapeptide beta-N-acetylglucosaminyltransferase [K02563; EC 2.4.1.227]
AMC79_CH00252: Flp/Fap pilin component protein [K02651]
AMC79_CH03966: Flp/Fap pilin component protein [K02651]
AMC79_PA00115: hypothetical protein [K02651]
ftsZ-1 (AMC79_CH02770): cell division protein FtsZ 1 [K03531]
ftsZ-2 (AMC79_CH03003): cell division protein FtsZ 2 [K03531]
clpX (AMC79_CH01618): ATP-dependent Clp protease ATP-binding subunit [K03544]
ftsW (AMC79_CH03011): cell division protein FtsW [K03588; EC 2.4.99.28]
ftsQ (AMC79_CH03005): cell division protein FtsQ [K03589]
ftsA (AMC79_CH03004): cell division protein FtsA [K03590]
AMC79_CH01347: sensor histidine kinase protein [K07716; EC 2.7.13.3]
AMC79_CH02570: sensor histidine kinase protein [K07716; EC 2.7.13.3]
AMC79_CH01307: sensor histidine kinase protein [K11357; EC 2.7.13.3]
divK (AMC79_CH01667): polar-differentiation response regulator DivK [K11443]
AMC79_CH02099: Zn-dependent metallopeptidase protein [K11749; EC 3.4.24.-]
ccrM (AMC79_CH01022): site-specific (adenine-specific) DNA-methyltransferase [K13581; EC 2.1.1.72]
ctrA (AMC79_CH03496): cell cycle response regulator CtrA [K13584]
AMC79_CH02454: sensor histidine kinase/response regulator hybrid protein [K13587; EC 2.7.13.3]
AMC79_CH03498: hypothetical protein [K13588]
AMC79_CH03751: response regulator CheY-like domain-containing protein [K13589]
AMC79_CH04004: response regulator CheY-like domain-containing protein [K13589]

Name of this pathway: Cell cycle - Caulobacter - Rhizobium phaseoli
KEGG pathway rpha04112
Class: Cellular Processes > Cell growth and death
